One subsystem of Agreia_sp__Leaf335_SEED_model (roschlec/phdproject), a genome-scale metabolic model of Agreia sp. Leaf335: 3 reactions and 2 genes.
The model file names no subsystems; reactions are grouped by the subsystem or pathway that their identifiers have in BiGG, VMH, KEGG or MetaCyc, so a group may be only a fragment of its pathway.

1. 2,4-dichlorophenol,NADPH:oxygen oxidoreductase(6-hydroxylating), EC 1.14.13.20
   NADPH + O2 + H+ + 2,4-Dichlorophenol <=> H2O + NADP + 3,5-Dichlorocatechol  (cytosol_0)
   Genes: fig|1736340.4.peg.2854

2. 4 chlorophenol NADPH oxygen oxidoreductase 6 hydroxylating, EC 1.14.13.-, 1.14.13.20, 1.14.13.7
   NADPH + O2 + H+ + p-Chlorophenol <=> H2O + NADP + 4-Chlorocatechol  (cytosol_0)
   Genes: fig|1736340.4.peg.2854

3. rxn03706, EC 1.13.11.2
   O2 + 4-Chlorocatechol <=> H+ + 5-Chloro-2-hydroxymuconic semialdehyde  (cytosol_0)
   Genes: fig|1736340.4.peg.222

Genes: fig|1736340.4.peg.2854, fig|1736340.4.peg.222

Subsystem: Chlorocyclohexane and chlorobenzene degradation